Organism: Grantiella picta. Proteins placed by automatic annotation (unreviewed entries).

Sub-pathway: L-serine from 3-phospho-D-glycerate
Step 1 of 3: phosphoglycerate dehydrogenase (EC 1.1.1.95). Genes: Phgdh (GRAPIC_R12236, A0A7K6E572)
  (2R)-3-phosphoglycerate + NAD(+) = 3-phosphooxypyruvate + NADH + H(+) [RHEA:12641]
Step 2 of 3: phosphoserine transaminase (EC 2.6.1.52). Genes: Psat1 (GRAPIC_R14812, A0A7K6EA98)
  O-phospho-L-serine + 2-oxoglutarate = 3-phosphooxypyruvate + L-glutamate [RHEA:14329]
Step 3 of 3: phosphoserine phosphatase (EC 3.1.3.3). Genes: Psph (GRAPIC_R05048, A0A7K6E7M2)
  O-phospho-D-serine + H2O = D-serine + phosphate [RHEA:24873]
  O-phospho-L-serine + H2O = L-serine + phosphate [RHEA:21208]

Pathway: L-serine biosynthesis (amino-acid biosynthesis) in Grantiella picta.
